# Bv2_031880_ghua targets

Organism: Beta vulgaris
Source: PlantRegMap
Method: promoter scan with the factor's binding motif, no further support

Genes with the motif in their promoter (449):
Bv1_000090_pnxw, Bv1_000800_agef, Bv1_003910_jemf, Bv1_004360_ozcw, Bv1_004920_expa, Bv1_005340_igmi, Bv1_007310_aouk, Bv1_008260_zwzy, Bv1_008271z31, Bv1_008390_yufj, Bv1_008610_xuxe, Bv1_008620_mukt, Bv1_008830_rexn, Bv1_008920_shag, Bv1_009220_xjwe, Bv1_010430_zhxn, Bv1_011591z91, Bv1_011650_hxfa, Bv1_012171z103, Bv1_013800_omfh, Bv1_014161z196, Bv1_014280_dpau, Bv1_014370_ynwg, Bv1_015690_cetq, Bv1_016060_ayyz,
Bv1_016190_kcgk, Bv1_016730_rdmt, Bv1_017230_wmjs, Bv1_017760_twsa, Bv1_018140_eauu, Bv1_018400_ynnt, Bv1_018670_zzzf, Bv1_018680_idmy, Bv1_019980_wexc, Bv1_020010_ggui, Bv1_020691z259, Bv1_021150_ppxq, Bv1_021670_oyae, Bv1_022200_acrh, Bv1_022380_cxem, Bv1_022590_ytie, Bv1_023000_smrx, Bv2_023560_hukh, Bv2_023640_yzom, Bv2_024990_kncu, Bv2_025410_kjqj, Bv2_025570_aetz, Bv2_026840_jycs, Bv2_026850_aizd, Bv2_027000_wkex,
Bv2_027400_oxrc, Bv2_029610_jhpg, Bv2_029830_czex, Bv2_030280_earp, Bv2_030440_cnya, Bv2_030580_yqaq, Bv2_030690_pdfh, Bv2_031800_cixi, Bv2_032150_gxqw, Bv2_032370_hhqn, Bv2_032910_fdft, Bv2_033070_srop, Bv2_033460_cdwy, Bv2_034490_udsn, Bv2_035520_fsmk, Bv2_036170_xyat, Bv2_036881z417, Bv2_036920_jsyt, Bv2_037340_ewqy, Bv2_037640_amcu, Bv2_037670_dqyh, Bv2_037800_hixu, Bv2_038050_ncdz, Bv2_038470_xyyt, Bv2_039600_zcjt,
Bv2_039640_mdfo, Bv2_039701z530, Bv2_040460_yhms, Bv2_040470_cnsk, Bv2_040510_ywjr, Bv2_041400_jsfx, Bv2_042620_kfmx, Bv2_042860_ixzz, Bv2_043120_nnsx, Bv2_043160_hzud, Bv2_043580_czco, Bv2_044020_wkfr, Bv2_044470_umgd, Bv2_044560_nuxd, Bv2_045710_hsew, Bv2_046520_rghs, Bv2_046600_nsyu, Bv2_047501z667, Bv2_047510_icgt, Bv2_047701z672, Bv2_047880_zpwj, Bv3_048860_xudc, Bv3_049690_gnef, Bv3_049700_ccmo, Bv3_050110_uqsj,
Bv3_050400_dcck, Bv3_050410_owet, Bv3_050940_quyi, Bv3_050980_ewna, Bv3_051050_qrsy, Bv3_051570_jtjm, Bv3_051600_tudn, Bv3_051860_afqe, Bv3_052910_ozog, Bv3_053030_xpsx, Bv3_054900_nows, Bv3_055450_nixw, Bv3_055590_wkkm, Bv3_055740_ueqe, Bv3_056070_puag, Bv3_056100_xhcu, Bv3_056400_wrns, Bv3_056880_dgoh, Bv3_056950_aokn, Bv3_057660_gdzi, Bv3_058750_ozwf, Bv3_060220_zjsy, Bv3_060570_mhjs, Bv3_060920_ssyj, Bv3_061011z782,
Bv3_063350_hhcj, Bv3_063360_optt, Bv3_063570_fwmi, Bv3_064300_ycqw, Bv3_065080_hrrq, Bv3_065480_sgxh, Bv3_066830_mmdz, Bv3_067370_qota, Bv3_068770_ahcc, Bv3_070761z934, Bv4_071210_oaua, Bv4_072160_ghnj, Bv4_072180_czfn, Bv4_072230_dsdr, Bv4_073600_tgue, Bv4_073940_cyjp, Bv4_073990_ompo, Bv4_074110_naky, Bv4_074660_xqaz, Bv4_075930_auyq, Bv4_076600_dixz, Bv4_076640_ucnj, Bv4_076831z957, Bv4_076860_asks, Bv4_078010_fmeo,
Bv4_078060_fdqi, Bv4_078430_iwsj, Bv4_078470_xphc, Bv4_078480_dtwj, Bv4_078770_mxad, Bv4_080010_iyhk, Bv4_080150_nwhw, Bv4_080960_cuaw, Bv4_081480_fmng, Bv4_081510_gzfa, Bv4_082450_icng, Bv4_083090_rgxq, Bv4_083480_fijg, Bv4_083910_fzau, Bv4_083930_rufi, Bv4_083990_edux, Bv4_085970_ctip, Bv4_086031z1070, Bv4_086250_dzsf, Bv4_086570_mxor, Bv4_087510_pjsf, Bv4_088240_hmta, Bv4_088610_kmwz, Bv4_089840_ssta, Bv4_090251z1137,
Bv4_090390_orae, Bv4_091511z1146, Bv4_091711z1149, Bv4_092641z1159, Bv4_092920_cmup, Bv4_092980_ewyj, Bv4_093080_afxn, Bv4_093160_tkop, Bv4_094080_jnme, Bv4_094180_rkqg, Bv4_094440_yrsc, Bv4_094480_grst, Bv4_094600_fkfs, Bv4_094610_wsrh, Bv4_094620_xgfa, Bv4_094840_csri, Bv4_095490_cnxw, Bv4_095571z1246, Bv4_095910_pudk, Bv4_096611z1280, Bv4_097030_zysc, Bv5_099210_xfea, Bv5_099220_nkon, Bv5_101010_ourf, Bv5_101140_rqux,
Bv5_101640_thfj, Bv5_101950_siwa, Bv5_102560_qjgo, Bv5_102870_pjcq, Bv5_103410_twgr, Bv5_103430_ypqf, Bv5_103640_reyn, Bv5_104020_ujut, Bv5_104890_chgw, Bv5_107350_ydma, Bv5_107710_jpnn, Bv5_108630_stju, Bv5_109040_dspa, Bv5_110520_oqpi, Bv5_110521z1488, Bv5_111421z1527, Bv5_111560_tcwd, Bv5_113780_rgra, Bv5_114670_ugrd, Bv5_114860_jsyf, Bv5_115010_jnit, Bv5_115440_dggo, Bv5_116890_qdme, Bv5_117870_opmw, Bv5_118930_yzhx,
Bv5_119330_frar, Bv5_119480_iwrk, Bv5_120130_jnxj, Bv5_120470_rpxp, Bv5_123090_xpjz, Bv5_123570_ajot, Bv5_124151z1696, Bv5_124830_xiuw, Bv5_125340_zass, Bv5_126241z1765, Bv5_126590_gzne, Bv5_127020_aeij, Bv5_127060_wgsx, Bv6_128570_dttu, Bv6_129940_nmnx, Bv6_130410_zjni, Bv6_130760_hwmz, Bv6_130770_ktyo, Bv6_132000_ktsq, Bv6_132330_odki, Bv6_133030_qxom, Bv6_133270_etuu, Bv6_134030_uxuh, Bv6_134240_kani, Bv6_134430_hacx,
Bv6_136000_wzsr, Bv6_136280_xwqa, Bv6_136860_nzis, Bv6_138060_xufk, Bv6_138510_wghk, Bv6_138511z1852, Bv6_138540_yedf, Bv6_139690_ahhg, Bv6_142251z1958, Bv6_142850_oraq, Bv6_142860_hngs, Bv6_144571z2065, Bv6_145500_gsts, Bv6_145530_wfgz, Bv6_146430_mehi, Bv6_146950_xpym, Bv6_148600_uduk, Bv6_148620_kduo, Bv6_148900_wndm, Bv6_149920_nznq, Bv6_150060_cdis, Bv6_150261z2183, Bv6_150450_zeyz, Bv6_151350_joze, Bv6_151380_zxiu,
Bv6_151570_ymdg, Bv6_152351z2197, Bv6_152380_nemn, Bv6_152480_unuh, Bv6_153530_penn, Bv6_155591z2215, Bv6_155760_nysu, Bv6_156170_hrno, Bv7_159020_afew, Bv7_159890_ccnp, Bv7_160750_tjnx, Bv7_161810_truc, Bv7_163570_yozr, Bv7_165200_roqm, Bv7_165880_nito, Bv7_165960_dapr, Bv7_167791z2560, Bv7_167920_ohcs, Bv7_168410_kxwi, Bv7_169460_ujyx, Bv7_170120_ospm, Bv7_170250_srpw, Bv7_170350_atkc, Bv7_171090_mifu, Bv7_171180_eciq,
Bv7_171450_itwi, Bv7_171640_akwm, Bv7_172580_stza, Bv7_172940_ttsp, Bv7_173450_yufh, Bv7_173730_cjqt, Bv7_173850_qioi, Bv7_174390_koiq, Bv7_174800_ekzq, Bv7_174830_nhsu, Bv7_175710_whii, Bv7_175720_xxez, Bv7_176800_ejmr, Bv7_176930_rkzw, Bv7_177360_rasf, Bv7_178080_ocxa, Bv7_178420_xsah, Bv7_179000_xsrk, Bv7_179060_gtmk, Bv7_179860_muam, Bv7_180610_eagc, Bv7_180820_auit, Bv8_183040_oqud, Bv8_185600_pnuk, Bv8_186000_dpty,
Bv8_187700_wjoj, Bv8_189340_keyu, Bv8_189410_thow, Bv8_190090_zwgp, Bv8_190310_kiig, Bv8_190410_iueo, Bv8_190540_deei, Bv8_191240_hiik, Bv8_191250_pnor, Bv8_193190_yaar, Bv8_193440_wign, Bv8_194980_twac, Bv8_195320_kxjp, Bv8_195990_ukay, Bv8_196710_htno, Bv8_197140_dtot, Bv8_197580_aaut, Bv8_198140_dhpx, Bv8_198210_szdr, Bv8_198900_magw, Bv8_200460_watq, Bv8_200600_tnwo, Bv8_201030_coay, Bv8_201790_exjr, Bv8_201800_asue,
Bv9_202760_rpqw, Bv9_202890_qter, Bv9_203300_uknn, Bv9_204090_anas, Bv9_205050_pznd, Bv9_205210_rktd, Bv9_205530_pjcz, Bv9_206050_juqz, Bv9_206080_taru, Bv9_206640_awjk, Bv9_207010_feqc, Bv9_208010_isqd, Bv9_208321z3156, Bv9_209391z3196, Bv9_209730_fojo, Bv9_210560_azjz, Bv9_210750_usxf, Bv9_211020_mkrn, Bv9_211080_qkgc, Bv9_211120_sdzz, Bv9_211250_pdnk, Bv9_211320_fwjf, Bv9_211870_djwk, Bv9_212160_ujrg, Bv9_213020_yxot,
Bv9_214350_towm, Bv9_214870_neae, Bv9_216420_cpor, Bv9_218250_adyz, Bv9_218530_cphe, Bv9_218560_pszp, Bv9_218580_pcrs, Bv9_219030_hnou, Bv9_220270_unme, Bv9_220990_ehth, Bv9_222360_scza, Bv9_222430_awqa, Bv9_223040_jzqa, Bv9_224150_nhpd, Bv9_224670_aurc, Bv9_224710_ieqm, Bv9_224820_yhzc, Bv9_225570_muxp, Bv9_225810_hxdn, Bv_000340_yrnu, Bv_000360_jwdx, Bv_000370_cufa, Bv_000710_xosx, Bv_000760_hpan, Bv_001390_uopx,
Bv_001491z41, Bv_001500_ukhq, Bv_002510_sgmx, Bv_002921z96, Bv_003530_mngq, Bv_003710_agio, Bv_004260_grqa, Bv_006440_yrzx, Bv_006470_zxwi, Bv_006980_xepw, Bv_007540_geci, Bv_007780_wmem, Bv_009040_aywm, Bv_009300_xpqm, Bv_009791z297, Bv_010481z310, Bv_010890_doqw, Bv_011350_jifi, Bv_011920_twmu, Bv_012780_roix, Bv_013030_haee, Bv_013630_hwdr, Bv_013791z435, Bv_014500_mzfz, Bv_014610_zthk,
Bv_014870_ozde, Bv_014951z499, Bv_017270_kihr, Bv_019041z1071, Bv_020971z1450, Bv_021591z1545, Bv_021701z1581, Bv_021821z1594, Bv_023331z1912, Bv_025391z2302, Bv_026871z2641, Bv_026871z2642, Bv_030351z3517, Bv_031421z3803, Bv_031471z3808, Bv_032751z4198, Bv_032801z4218, Bv_033430_pkdn, Bv_036961z5739, Bv_037080_jkyk, Bv_038311z6387, Bv_041061z7706, Bv_042071z8389, Bv_042221z8538
